A KEGG organism pathway
Organism: Maniola jurtina (meadow brown) (Eukaryotes > Animals > Insects > Lepidoptera)
Genes are placed on KEGG's reference pathway by orthology. The organism may not use every step.

[Reaction sequence 1]
(1) [Protein]-L-serine => (Xyl)1 (Ser)1. UDP-D-xylose + [Protein]-L-serine <=> UDP + G00154 (R05925, EC 2.4.2.26). Catalysed by protein xylosyltransferase: oxt (123868270).
(2) (Xyl)1 (Ser)1 => (Gal)1 (Xyl)1 (Ser)1. UDP-D-galactose + G00154 <=> UDP + G00155 (R05926, EC 2.4.1.133). Catalysed by xylosylprotein 4-beta-galactosyltransferase: 123877852.
(3) (Gal)1 (Xyl)1 (Ser)1 => (Gal)2 (Xyl)1 (Ser)1. UDP-D-galactose + G00155 <=> UDP + G00156 (R05927, EC 2.4.1.134). Catalysed by galactosylxylosylprotein 3-beta-galactosyltransferase: beta3GalTII (123864867).
(4) (Gal)2 (Xyl)1 (Ser)1 => (Gal)2 (GlcA)1 (Xyl)1 (Ser)1. UDP-D-glucuronate + G00156 <=> UDP + G00157 (R05928, EC 2.4.1.135). Catalysed by galactosylgalactosylxylosylprotein 3-beta-glucuronosyltransferase 3: GlcAT-I (123872969).

[Reaction sequence 2 (genes listed for only part of it)]
(1) (Gal)2 (GlcA)1 (Xyl)1 (Ser)1 => (Gal)2 (GalNAc)1 (GlcA)1 (Xyl)1 (Ser)1. Reaction R05929. No gene is listed for this step.
(2) (Gal)2 (GalNAc)1 (GlcA)1 (Xyl)1 (Ser)1 => (Gal)2 (GalNAc)1 (GlcA)2 (Xyl)1 (Ser)1. UDP-D-glucuronate + G00158 <=> UDP + G00159 (R05931, EC 2.4.1.226). Catalysed by chondroitin polymerizing factor: Chpf (123865641); chondroitin sulfate synthase: Chsy (123874575).
(3) (Gal)2 (GalNAc)1 (GlcA)2 (Xyl)1 (Ser)1 => (Gal)2 (GalNAc)2 (GlcA)2 (Xyl)1 (Ser)1. UDP-N-acetyl-D-galactosamine + G00159 <=> UDP + G00160 (R05932, EC 2.4.1.175). Catalysed by chondroitin polymerizing factor: Chpf; chondroitin sulfate synthase: Chsy.

[Other genes on the map]
  123866165: carbohydrate sulfotransferase 11 [K01017; EC 2.8.2.5]

This pathway is Glycosaminoglycan biosynthesis - chondroitin sulfate / dermatan sulfate - Maniola jurtina (meadow brown).
KEGG pathway mju00532
Class: Metabolism > Glycan biosynthesis and metabolism

[Modules complete in this genome]
  Glycosaminoglycan biosynthesis, linkage tetrasaccharide (M00057)
